Acetyl-CoA biosynthesis in Rodentibacter genomosp. 2

Class: Metabolic intermediate biosynthesis. Proteins placed by automatic annotation (unreviewed entries).

Sub-pathway: acetyl-CoA from acetate
Step 1 of 2: acetate kinase (EC 2.7.2.1). Genes: ackA (BKK55_08940, A0A1V3JCW2)
  acetate + ATP = acetyl phosphate + ADP [RHEA:11352]
Step 2 of 2: phosphate acetyltransferase (EC 2.3.1.8). Genes: BKK55_08935 (A0A1V3JDK9)
  acetyl-CoA + phosphate = acetyl phosphate + CoA [RHEA:19521]
